A KEGG organism pathway
Organism: Pseudoalteromonas nigrifaciens (Prokaryotes > Bacteria > other Gammaproteobacteria > Pseudoalteromonas)
Derived from the reference map by orthology, which does not show that the pathway is active here.

Reactions
  Succinate + Quinone => Fumarate + Hydroquinone. Quinone + Succinate <=> Hydroquinone + Fumarate (R02164, EC 1.3.5.1). Catalysed by succinate dehydrogenase flavoprotein subunit: sdhA (PNIG_a2158); succinate dehydrogenase iron-sulfur subunit: sdhB (PNIG_a2157); succinate dehydrogenase cytochrome b subunit: sdhC (PNIG_a2160); succinate dehydrogenase membrane anchor subunit: sdhD (PNIG_a2159).

Other genes on the map
  ndh (PNIG_b0148): NADH dehydrogenase [K03885; EC 1.6.5.9]
  petA (PNIG_a3229): ubiquinol-cytochrome c reductase iron-sulfur subunit [K00411; EC 7.1.1.8]
  petB (PNIG_a3228): ubiquinol-cytochrome c reductase cytochrome b subunit [K00412]
  petC (PNIG_a3227): ubiquinol-cytochrome c reductase cytochrome c1 subunit [K00413]
  cyoE (PNIG_a3638): protoheme IX farnesyltransferase [K02257; EC 2.5.1.141]
  cyoE (PNIG_a2898): protoheme IX farnesyltransferase [K02257; EC 2.5.1.141]
  cyoD (PNIG_a2899): cytochrome o ubiquinol oxidase operon protein cyoD [K02300]
  coxC (PNIG_a3645): cytochrome c oxidase subunit III [K02276; EC 7.1.1.9]
  coxA (PNIG_a3647): cytochrome c oxidase subunit I [K02274; EC 7.1.1.9]
  coxB (PNIG_a3648): cytochrome c oxidase subunit II [K02275; EC 7.1.1.9]
  PNIG_a3646: cytochrome c oxidase assembly protein subunit 11 [K02258]
  PNIG_a3639: cytochrome c oxidase assembly protein subunit 15 [K02259; EC 1.17.99.9]
  ccoN (PNIG_a2463): cytochrome c oxidase cbb3-type subunit I [K00404; EC 7.1.1.9]
  ccoO (PNIG_a2464): cytochrome c oxidase cbb3-type subunit II [K00405]
  ccoQ (PNIG_a2465): cytochrome c oxidase cbb3-type subunit IV [K00407]
  ccoP (PNIG_a2466): cytochrome c oxidase cbb3-type subunit III [K00406]
  cyoC (PNIG_a2900): cytochrome o ubiquinol oxidase subunit III [K02299]
  cyoB (PNIG_a2901): cytochrome o ubiquinol oxidase subunit I [K02298; EC 7.1.1.3]
  cyoA (PNIG_a2902): cytochrome o ubiquinol oxidase subunit II [K02297; EC 7.1.1.3]
  cydA (PNIG_a2675): cytochrome d ubiquinol oxidase subunit I [K00425; EC 7.1.1.7]
  cydB (PNIG_a2676): cytochrome d ubiquinol oxidase subunit II [K00426; EC 7.1.1.7]
  PNIG_a2677: hypothetical protein [K00424; EC 7.1.1.7]
  PNIG_a0324: hypothetical protein [K08738]
  atpA (PNIG_a3800): F-type H+-transporting ATPase subunit alpha [K02111; EC 7.1.2.2, 7.2.2.1]
  atpD (PNIG_a3798): F-type H+-transporting ATPase subunit beta [K02112; EC 7.1.2.2, 7.2.2.1]
  atpG (PNIG_a3799): F-type H+-transporting ATPase subunit gamma [K02115]
  atpH (PNIG_a3801): F-type H+-transporting ATPase subunit delta [K02113]
  atpC (PNIG_a3797): F-type H+-transporting ATPase subunit epsilon [K02114]
  atpB (PNIG_a3804): F-type H+-transporting ATPase subunit a [K02108]
  atpF (PNIG_a3802): F-type H+-transporting ATPase subunit b [K02109]
  atpE (PNIG_a3803): F-type H+-transporting ATPase subunit c [K02110]
  ppaC (PNIG_a0541): manganese-dependent inorganic pyrophosphatase [K15986; EC 3.6.1.1]

Name of this pathway: Oxidative phosphorylation - Pseudoalteromonas nigrifaciens
KEGG pathway png00190
Class: Metabolism > Energy metabolism

Modules complete in this genome
  Cytochrome c oxidase, cbb3-type (M00156)
  Cytochrome bd ubiquinol oxidase (M00153)
  Succinate dehydrogenase, prokaryotes (M00149)
  Cytochrome bc1 complex respiratory unit (M00151)
  Cytochrome c oxidase, prokaryotes (M00155)
  Cytochrome o ubiquinol oxidase (M00417)
  F-type ATPase, prokaryotes and chloroplasts (M00157)
